# Autophagy - other - Pediculus humanus corporis (human body louse)
KEGG pathway phu04136
Organism: Pediculus humanus corporis (human body louse) (Eukaryotes > Animals > Insects > other Insecta)
Projected from a reference pathway through KEGG orthologs, so not all of it need apply to this organism.
Class: Cellular Processes > Transport and catabolism

Interactions and regulation (reference wiring, genes placed by orthology):
- Phum_PHUM444970 [RAPTOR] binds Phum_PHUM268820 [MTOR].
- Phum_PHUM268820 [MTOR] binds Phum_PHUM097400 [MLST8].
- The complex of Phum_PHUM444970 [RAPTOR] + Phum_PHUM268820 [MTOR] + Phum_PHUM097400 [MLST8] inhibits the complex of Phum_PHUM233660 [ULK2] + Phum_PHUM564240 [ATG13] + Phum_PHUM051930 [ATG101] by phosphorylation.
- The complex of Phum_PHUM444970 [RAPTOR] + Phum_PHUM268820 [MTOR] + Phum_PHUM097400 [MLST8] activates Phum_PHUM423730 [IGBP1].
- Phum_PHUM423730 [IGBP1] activates Phum_PHUM269020 [PPP2C].
- Phum_PHUM269020 [PPP2C] inhibits the complex of Phum_PHUM233660 [ULK2] + Phum_PHUM564240 [ATG13] + Phum_PHUM051930 [ATG101] by dephosphorylation.
- Phum_PHUM233660 [ULK2] activates Phum_PHUM564240 [ATG13].
- Phum_PHUM564240 [ATG13] binds Phum_PHUM051930 [ATG101].
- Phum_PHUM372270 [PIK3C3] activates 1-Phosphatidyl-D-myo-inositol by phosphorylation.
- Phum_PHUM491030 [ATG5] binds Phum_PHUM235290 [ATG12].
- Phum_PHUM495740 [ATG16L1]/Phum_PHUM495970 [ATG16L1] binds the complex of Phum_PHUM235290 [ATG12] + Phum_PHUM491030 [ATG5].
- The complex of Phum_PHUM495740 [ATG16L1]/Phum_PHUM495970 [ATG16L1] + Phum_PHUM235290 [ATG12] + Phum_PHUM491030 [ATG5] indirectly activates Phum_PHUM129160 [GABARAP].
- The complex of Phum_PHUM495740 [ATG16L1]/Phum_PHUM495970 [ATG16L1] + Phum_PHUM235290 [ATG12] + Phum_PHUM491030 [ATG5] activates Phum_PHUM509570 [ATG3].
- Phum_PHUM509570 [ATG3] activates Phum_PHUM129160 [GABARAP].
- Phum_PHUM151060 [ATG4] activates Phum_PHUM129160 [GABARAP].
- Phum_PHUM151060 [ATG4] inhibits the complex of Phum_PHUM129160 [GABARAP] + Phosphatidylethanolamine.
- Phum_PHUM397480 [ATG7] activates Phum_PHUM235290 [ATG12] and Phum_PHUM129160 [GABARAP].

Genes:
- Phum_PHUM444970: Regulatory-associated protein of mTOR, putative [K07204]
- Phum_PHUM268820: Phosphatidylinositol 3-kinase tor2, putative [K07203; EC 2.7.11.1]
- Phum_PHUM097400: WD-repeat protein YNL006W, putative [K08266]
- Phum_PHUM233660: serine/threonine-protein kinase ULK2, putative [K08269; EC 2.7.11.1]
- Phum_PHUM564240: hypothetical protein [K08331]
- Phum_PHUM051930: hypothetical protein [K19730]
- Phum_PHUM423730: Type 2A phosphatase-associated protein, putative [K17606]
- Phum_PHUM269020: serine/threonine-protein phosphatase PP-V, putative [K04382; EC 3.1.3.16]
- Phum_PHUM577780: hypothetical protein [K17907]
- Phum_PHUM334000: hypothetical protein [K17906]
- Phum_PHUM084890: WD repeat domain phosphoinositide-interacting protein, putative [K17908]
- Phum_PHUM420440: beclin, putative [K08334]
- Phum_PHUM372270: Phosphatidylinositol 3-kinase catalytic subunit type, putative [K00914; EC 2.7.1.137]
- Phum_PHUM456680: Phosphoinositide 3-kinase regulatory subunit, putative [K08333; EC 2.7.11.1]
- Phum_PHUM235290: hypothetical protein [K08336]
- Phum_PHUM491030: Autophagy protein, putative [K08339]
- Phum_PHUM495740: hypothetical protein [K17890]
- Phum_PHUM495970: hypothetical protein [K17890]
- Phum_PHUM397480: autophagy protein, putative [K08337]
- Phum_PHUM509570: hypothetical protein [K08343]
- Phum_PHUM129160: gamma-aminobutyric acid receptor-associated protein, putative [K08341]
- Phum_PHUM151060: Cysteine protease ATG4A, putative [K08342; EC 3.4.22.-]
